Organism: Sulfuricella denitrificans skB26, genome GCF_000297055.2 (Betaproteobacteria); 3 of 24 orthologous groups of one pathway present.

- CobB, Cobyrinic acid a,c-diamide synthase (COG1797; EC 6.3.5.9;EC6.3.5.11): SCD_RS13385 (WP_009207534.1, 480 aa)
  hydrogenobyrinate + 2 L-glutamine + 2 ATP + 2 H2O = hydrogenobyrinate a,c-diamide + 2 L-glutamate + 2 ADP + 2 phosphate + 2 H(+); cob(II)yrinate + 2 L-glutamine + 2 ATP + 2 H2O = cob(II)yrinate a,c diamide + 2 L-glutamate + 2 ADP + 2 phosphate + 2 H(+)
- PduO, Cob(II)alamin adenosyltransferase (COG2096; EC 2.5.1.17): SCD_RS10110 (WP_009205050.1, 178 aa)
  (1) 2 cob(II)alamin + reduced [electron-transfer flavoprotein] + 2 ATP = 2 adenosylcob(III)alamin + 2 triphosphate + oxidized [electron-transfer flavoprotein] + 3 H(+). (2) 2 cob(II)yrinate a,c diamide + reduced [electron-transfer flavoprotein] + 2 ATP = 2 adenosylcob(III)yrinate a,c-diamide + 2 triphosphate + oxidized [electron-transfer flavoprotein] + 3 H(+)
- CbiB, Cobalamin biosynthesis protein CobD/CbiB (COG1270; EC 6.3.1.10): SCD_RS10125 (WP_009205053.1, 307 aa)
  (1) (R)-1-aminopropan-2-yl phosphate + adenosylcob(III)yrate + ATP = adenosylcob(III)inamide phosphate + ADP + phosphate + H(+). (2) (R)-1-aminopropan-2-ol + adenosylcob(III)yrate + ATP = adenosylcob(III)inamide + ADP + phosphate + H(+)
Not found in this genome: CysG (COG0007), CobF (COG2243), CobJ (COG1010), CobM (COG2875), CobK (COG2099), CobL (COG2241), CobL (COG2242), CobH (COG2082), CobN (COG1429), CobT2 (COG4547), BtuR (COG2109), CobQ (COG1492), CobY (COG2266), CobU (COG2087), CobS (COG0368), CbiK (COG4822), SirB (COG2138), CbiG (COG2073), CbiD (COG1903), CobT (COG2038), CbiZ (COG1865)

Pathway or system: Cobalamine/B12 biosynthesis.
